# Galactose metabolism - Streptococcus equi subsp. zooepidemicus H70
KEGG pathway seq00052
Organism: Streptococcus equi subsp. zooepidemicus H70 (Prokaryotes > Bacteria > Bacilli > Streptococcus)
Derived from the reference map by orthology, which does not show that the pathway is active here.
Class: Metabolism > Carbohydrate metabolism

[Galactose degradation, Leloir pathway, galactose => alpha-D-glucose-1P (module M00632, complete in this genome)]
1) D-Galactose <=> alpha-D-Galactose (R10619, EC 5.1.3.3). Catalysed by aldose 1-epimerase: SZO_02340.
2) alpha-D-Galactose => alpha-D-Galactose 1-phosphate. ATP + alpha-D-Galactose <=> ADP + alpha-D-Galactose 1-phosphate (R01092, EC 2.7.1.6). Catalysed by galactokinase: SZO_02370.
3) alpha-D-Galactose 1-phosphate + UDP-glucose <=> UDP-alpha-D-galactose + D-Glucose 1-phosphate. UDP-glucose + alpha-D-Galactose 1-phosphate <=> D-Glucose 1-phosphate + UDP-alpha-D-galactose (R00955, EC 2.7.7.12). Catalysed by UDPglucose--hexose-1-phosphate uridylyltransferase: SZO_02360.
4) UDP-alpha-D-galactose <=> UDP-glucose. UDP-glucose <=> UDP-alpha-D-galactose (R00291, EC 5.1.3.2). Catalysed by UDP-glucose 4-epimerase: SZO_11110, SZO_02350.

[Further reactions]
- D-Tagatose 6-phosphate <=> D-Tagatose 1,6-bisphosphate. D-Tagatose 6-phosphate + ATP <=> D-Tagatose 1,6-bisphosphate + ADP (R03236, EC 2.7.1.11, 2.7.1.144). Catalysed by 6-phosphofructokinase 1: SZO_10830; tagatose 6-phosphate kinase: SZO_15270.
- D-Tagatose 1,6-bisphosphate <=> Glycerone phosphate + D-Glyceraldehyde 3-phosphate (R01069, EC 4.1.2.40). Catalysed by tagatose 1,6-diphosphate aldolase: SZO_12150, lacD (SZO_15260).
- D-Tagatose 6-phosphate <=> D-Tagatose 1,6-bisphosphate. CTP + D-Tagatose 6-phosphate <=> CDP + D-Tagatose 1,6-bisphosphate (R03237, EC 2.7.1.11). Catalysed by 6-phosphofructokinase 1: SZO_10830.
- D-Tagatose 6-phosphate <=> D-Tagatose 1,6-bisphosphate. UTP + D-Tagatose 6-phosphate <=> UDP + D-Tagatose 1,6-bisphosphate (R03238, EC 2.7.1.11). Catalysed by 6-phosphofructokinase 1: SZO_10830.
- D-Tagatose 6-phosphate <=> D-Tagatose 1,6-bisphosphate. ITP + D-Tagatose 6-phosphate <=> IDP + D-Tagatose 1,6-bisphosphate (R03239, EC 2.7.1.11). Catalysed by 6-phosphofructokinase 1: SZO_10830.
- Lactose => alpha-D-Glucose + D-Galactose. Lactose + H2O <=> alpha-D-Glucose + D-Galactose (R01678, EC 3.2.1.23). Catalysed by beta-galactosidase: SZO_04600.
- alpha-D-Glucose <=> alpha-D-Glucose 6-phosphate. ATP + alpha-D-Glucose <=> ADP + alpha-D-Glucose 6-phosphate (R01786, EC 2.7.1.2). Catalysed by glucokinase: SZO_14040.
- Lactose => Lactose 6'-phosphate. Protein N(pi)-phospho-L-histidine + Lactose <=> Protein histidine + Lactose 6'-phosphate (R04393, EC 2.7.1.207). Catalysed by lactose PTS system EIIA component: lacF (SZO_15240); lactose PTS system EIICB component: lacE (SZO_15230).
- Lactose 6'-phosphate => D-Galactose 6-phosphate. Lactose 6'-phosphate + H2O <=> beta-D-Glucose + D-Galactose 6-phosphate (R03256, EC 3.2.1.85). Catalysed by 6-phospho-beta-galactosidase: lacG (SZO_15220).
- D-Galactose 6-phosphate <=> D-Tagatose 6-phosphate (R03240, EC 5.3.1.26). Catalysed by galactose-6-phosphate isomerase: SZO_15290, SZO_15280.
- Galactan => D-Galactose. Galactan + H2O <=> D-Galactose + Galactan (R01105, EC 3.2.1.23). Catalysed by beta-galactosidase: SZO_04600; beta-galactosidase: SZO_05320, SZO_12130.
- Sucrose => D-Glucose + D-Fructose. Sucrose + H2O <=> D-Fructose + D-Glucose (R00801, EC 3.2.1.26). Catalysed by beta-fructofuranosidase: SZO_16160.
- Raffinose => Melibiose. Raffinose + H2O <=> Melibiose + D-Fructose (R02410, EC 3.2.1.26). Catalysed by beta-fructofuranosidase: SZO_16160.
- Stachyose => D-Gal alpha 1->6D-Gal alpha 1->6D-Glucose. Stachyose + H2O <=> D-Gal alpha 1->6D-Gal alpha 1->6D-Glucose + D-Fructose (R03635, EC 3.2.1.26). Catalysed by beta-fructofuranosidase: SZO_16160.
- D-Glucose 1-phosphate <=> UDP-glucose. UTP + D-Glucose 1-phosphate <=> Diphosphate + UDP-glucose (R00289, EC 2.7.7.9). Catalysed by UTP--glucose-1-phosphate uridylyltransferase: hasC2 (SZO_17510), hasC1 (SZO_01720).
- D-Glucose 1-phosphate <=> alpha-D-Glucose 6-phosphate (R00959, EC 5.4.2.2). Catalysed by phosphoglucomutase: SZO_10200, SZO_13820.
- N-Acetyl-D-galactosamine => N-Acetyl-D-galactosamine 6-phosphate. N-Acetyl-D-galactosamine + Protein N(pi)-phospho-L-histidine <=> N-Acetyl-D-galactosamine 6-phosphate + Protein histidine (R08366, EC 2.7.1.-). Catalysed by N-acetylgalactosamine PTS system EIIA component: SZO_06630; N-acetylgalactosamine PTS system EIIB component: SZO_06610; N-acetylgalactosamine PTS system EIIC component: SZO_06600; N-acetylgalactosamine PTS system EIID component: SZO_06590.
- D-Galactosamine 6-phosphate => D-Tagatose 6-phosphate. D-Galactosamine 6-phosphate + H2O <=> D-Tagatose 6-phosphate + Ammonia (R08365, EC 3.5.99.-). Catalysed by D-galactosamine 6-phosphate deaminase/isomerase: SZO_12160.
- D-Galactosamine => D-Galactosamine 6-phosphate. D-Galactosamine + Protein N(pi)-phospho-L-histidine <=> D-Galactosamine 6-phosphate + Protein histidine (R08367, EC 2.7.1.-). Catalysed by N-acetylgalactosamine PTS system EIIA component: SZO_06630.

[Compounds on the reference map, across all species]
UDP-glucose; D-Glucose; UDP-alpha-D-galactose; D-Fructose 6-phosphate; Sucrose; D-Fructose; D-Glucose 1-phosphate; Glycerone phosphate; Glycerol; D-Glyceraldehyde 3-phosphate; D-Galactose; myo-Inositol; D-Mannose; Lactose; alpha-D-Glucose; alpha-D-Galactose 1-phosphate; Raffinose; D-Glyceraldehyde; alpha-D-Glucose 6-phosphate; D-Sorbitol; D-Tagatose; D-Galactonate; alpha-D-Galactose; D-Tagatose 6-phosphate; D-Galactose 6-phosphate; N-Acetyl-D-galactosamine; 2-Dehydro-3-deoxy-D-galactonate; alpha-D-Galactosyl-(1->3)-1D-myo-inositol; 2-Dehydro-3-deoxy-6-phospho-D-galactonate; Stachyose; Galactitol; D-Galactosamine; D-Galactono-1,5-lactone; D-Galactono-1,4-lactone; UDP-alpha-D-galactofuranose; D-Tagatose 1,6-bisphosphate; Lactose 6'-phosphate; Melibiitol; Epimelibiose; 3-beta-D-Galactosyl-sn-glycerol; Melibiose; D-Gal alpha 1->6D-Gal alpha 1->6D-Glucose; Galactan; Galactitol 1-phosphate; N-Acetyl-D-galactosamine 6-phosphate; D-Galactosamine 6-phosphate

[Modules complete in this genome]
- Galactose degradation, Leloir pathway, galactose => alpha-D-glucose-1P (M00632)
- UDP-Gal biosynthesis, Gal => UDP-Gal (M00554)

[Related pathways]
- Glycolysis / Gluconeogenesis; Pentose phosphate pathway; Pentose and glucuronate interconversions; Fructose and mannose metabolism; Amino sugar and nucleotide sugar metabolism
